D-alanine biosynthesis in Sphingobacterium yanglingense

Class: Amino-acid biosynthesis. Proteins placed by automatic annotation (unreviewed entries).

Sub-pathway: D-alanine from L-alanine
Step 1 of 1: alanine racemase (EC 5.1.1.1). Genes: CLV99_2555 (A0A4R6WG70)
  L-alanine = D-alanine [RHEA:20249]
